Pyruvate fermentation in Neisseria sicca ATCC 29256

Class: Fermentation. Proteins placed by automatic annotation (unreviewed entries).

Sub-pathway: formate from pyruvate
Step 1 of 1: formate C-acetyltransferase (EC 2.3.1.54). Genes: pflB (NEISICOT_02430, C6M7C3)
  formate + acetyl-CoA = pyruvate + CoA [RHEA:11844]
